Organism: Botrytis galanthina. Proteins placed by automatic annotation (unreviewed entries).

Sub-pathway: L-alanine and anthranilate from L-kynurenine
Step 1 of 1: kynureninase (EC 3.7.1.3). Genes: BNA5 (BGAL_0310g00040, A0A4S8QT24)
  L-kynurenine + H2O = anthranilate + L-alanine + H(+) [RHEA:16813]
  3-hydroxy-L-kynurenine + H2O = 3-hydroxyanthranilate + L-alanine + H(+) [RHEA:25143]
Step 1 of 1: kynureninase (EC 3.7.1.3). Genes: BNA5 (BGAL_0082g00220, A0A4S8R3D2)
  3-hydroxy-L-kynurenine + H2O = 3-hydroxyanthranilate + L-alanine + H(+) [RHEA:25143]
  L-kynurenine + H2O = anthranilate + L-alanine + H(+) [RHEA:16813]

Pathway: L-kynurenine degradation (amino-acid degradation) in Botrytis galanthina.
